Urea degradation in Paenirhodobacter ferrireducens

Class: Nitrogen metabolism. Proteins placed by automatic annotation (unreviewed entries).

Sub-pathway: CO(2) and NH(3) from urea (urease route)
Step 1 of 1: urease (EC 3.5.1.5). Genes: ureC (EOW65_09460, A0A443LHS2), ureB (EOW65_09455, A0A443LHW8), ureA (EOW65_03195, A0A443LRT0), ureB (EOW65_03200, A0A443LRX2), ureC (EOW65_03205, A0A443LRX5)
  urea + 2 H2O + H(+) = hydrogencarbonate + 2 NH4(+) [RHEA:20557]
